A KEGG organism pathway
Organism: Acanthisitta chloris (rifleman) (Eukaryotes > Animals > Birds > Passeriformes)
Projected from a reference pathway through KEGG orthologs, so not all of it need apply to this organism.

Reaction sequence 1
1. Propanoyl-CoA => (S)-Methylmalonyl-CoA. ATP + Propanoyl-CoA + HCO3- <=> ADP + Orthophosphate + (S)-Methylmalonyl-CoA (R01859, EC 6.4.1.3). Catalysed by propionyl-CoA carboxylase alpha subunit: PCCA (103804517); propionyl-CoA carboxylase beta subunit: PCCB (103799257).
2. (S)-Methylmalonyl-CoA <=> (R)-Methylmalonyl-CoA. (R)-Methylmalonyl-CoA <=> (S)-Methylmalonyl-CoA (R02765, EC 5.1.99.1). Catalysed by methylmalonyl-CoA/ethylmalonyl-CoA epimerase: MCEE (103806732).
3. (R)-Methylmalonyl-CoA <=> Succinyl-CoA (R00833, EC 5.4.99.2). Catalysed by methylmalonyl-CoA mutase: MMUT (103808895).

Reaction sequence 2 (genes listed for only part of it)
1. Propanoyl-CoA <=> Propenoyl-CoA. Electron-transferring flavoprotein + Propanoyl-CoA <=> Reduced electron-transferring flavoprotein + Propenoyl-CoA (R04432, EC 1.3.8.1). Catalysed by butyryl-CoA dehydrogenase: ACADS (103807704). Alternatively: Propanoyl-CoA + Oxygen <=> Propenoyl-CoA + Hydrogen peroxide (R12356, EC 1.3.3.6). Catalysed by acyl-CoA oxidase: ACOX3 (103798503), ACOX1 (103808449).
2. Propenoyl-CoA <=> 3-Hydroxypropionyl-CoA. 3-Hydroxypropionyl-CoA <=> Propenoyl-CoA + H2O (R03045, EC 4.2.1.17). Catalysed by enoyl-CoA hydratase: ECHS1 (103809630); enoyl-CoA hydratase / 3-hydroxyacyl-CoA dehydrogenase / 3,2-trans-enoyl-CoA isomerase: EHHADH (103804661); enoyl-CoA hydratase / long-chain 3-hydroxyacyl-CoA dehydrogenase: HADHA (103811379).
3. 3-Hydroxypropionyl-CoA => 3-Hydroxypropanoate. 3-Hydroxypropanoate + CoA <=> 3-Hydroxypropionyl-CoA + H2O (R03158, EC 3.1.2.4). Catalysed by 3-hydroxyisobutyryl-CoA hydrolase: HIBCH (103801739).
4. 3-Hydroxypropanoate <=> 3-Oxopropanoate. Reaction R01608. No gene is listed for this step.
5. 3-Oxopropanoate => Acetyl-CoA. 3-Oxopropanoate + CoA + NAD+ <=> Acetyl-CoA + CO2 + NADH + H+ (R00705, EC 1.2.1.18, 1.2.1.27). Catalysed by malonate-semialdehyde dehydrogenase (acetylating) / methylmalonate-semialdehyde dehydrogenase: ALDH6A1 (103802640). Alternatively: 3-Oxopropanoate + CoA + NADP+ <=> Acetyl-CoA + CO2 + NADPH + H+ (R00706, EC 1.2.1.18). Catalysed by malonate-semialdehyde dehydrogenase (acetylating) / methylmalonate-semialdehyde dehydrogenase: ALDH6A1.

Further reactions
Propanoyl-CoA <=> Propionyladenylate. Propionyladenylate + CoA <=> AMP + Propanoyl-CoA (R00926, EC 6.2.1.1, 6.2.1.17). Catalysed by acetyl-CoA synthetase: ACSS1 (103798061), ACSS2 (103804145), 103807475; propionyl-CoA synthetase: ACSS3 (103809476).
Propionyladenylate <=> Propanoate. ATP + Propanoate <=> Diphosphate + Propionyladenylate (R01354, EC 6.2.1.1, 6.2.1.17). Catalysed by acetyl-CoA synthetase: ACSS1, ACSS2, 103807475; propionyl-CoA synthetase: ACSS3.
Enzyme N6-(S-propyldihydrolipoyl)lysine => Enzyme N6-(dihydrolipoyl)lysine + Propanoyl-CoA. Propanoyl-CoA + Enzyme N6-(dihydrolipoyl)lysine <=> CoA + Enzyme N6-(S-propyldihydrolipoyl)lysine (R10998, EC 2.3.1.168). Catalysed by 2-oxoisovalerate dehydrogenase E2 component (dihydrolipoyl transacylase): DBT (103797655).
Enzyme N6-(dihydrolipoyl)lysine => Enzyme N6-(lipoyl)lysine. Enzyme N6-(dihydrolipoyl)lysine + NAD+ <=> Enzyme N6-(lipoyl)lysine + NADH + H+ (R07618, EC 1.8.1.4). Catalysed by dihydrolipoyl dehydrogenase: DLD (103799818).
beta-Alanine <=> 3-Oxopropanoate. beta-Alanine + 2-Oxoglutarate <=> 3-Oxopropanoate + L-Glutamate (R00908, EC 2.6.1.19). Catalysed by 4-aminobutyrate aminotransferase / (S)-3-amino-2-methylpropionate transaminase: ABAT (103804043).
Acetyl-CoA => Malonyl-CoA. ATP + Acetyl-CoA + HCO3- <=> ADP + Orthophosphate + Malonyl-CoA (R00742, EC 6.4.1.2). Catalysed by acetyl-CoA carboxylase / biotin carboxylase 2: ACACB (103808394); acetyl-CoA carboxylase / biotin carboxylase 1: 103799922.
Malonyl-CoA => Acetyl-CoA. Malonyl-CoA <=> Acetyl-CoA + CO2 (R00233, EC 4.1.1.9). Catalysed by malonyl-CoA decarboxylase: MLYCD (103808101).
(S)-Methylmalonyl-CoA => Propanoyl-CoA. (S)-Methylmalonyl-CoA <=> Propanoyl-CoA + CO2 (R00923, EC 4.1.1.-). Catalysed by ethylmalonyl-CoA/methylmalonyl-CoA decarboxylase: ECHDC1 (103810147).
(S)-Methylmalonate semialdehyde => Propanoyl-CoA. (S)-Methylmalonate semialdehyde + CoA + NAD+ <=> Propanoyl-CoA + CO2 + NADH + H+ (R00935, EC 1.2.1.27). Catalysed by malonate-semialdehyde dehydrogenase (acetylating) / methylmalonate-semialdehyde dehydrogenase: ALDH6A1.
Succinate <=> Succinyl-CoA. GTP + Succinate + CoA <=> GDP + Orthophosphate + Succinyl-CoA (R00432, EC 6.2.1.4). Catalysed by succinyl-CoA synthetase alpha subunit: SUCLG1 (103807534); succinyl-CoA synthetase beta subunit: SUCLA2 (103800296), SUCLG2 (103801847).
2-Hydroxybutanoic acid <=> 2-Oxobutanoate. 2-Hydroxybutanoic acid + NAD+ <=> 2-Oxobutanoate + NADH + H+ (R01000, EC 1.1.1.27). Catalysed by L-lactate dehydrogenase: LDHB (103804828), 103811033.

Compounds on the reference map, across all species
Acetyl-CoA; Oxaloacetate; Succinate; Thiamin diphosphate; Malonyl-CoA; Succinyl-CoA; beta-Alanine; Propanoyl-CoA; 2-Oxobutanoate; Glycerone phosphate; Propanoate; (S)-Lactate; 3-Oxopropanoate; (S)-Lactaldehyde; Propanal; Acrylic acid; Methylglyoxal; Propane-1,2-diol; (S)-Methylmalonyl-CoA; Propynoate; Lactoyl-CoA; Propenoyl-CoA; 3-Hydroxypropanoate; (R)-Methylmalonyl-CoA; Methylmalonate; 2-Methylcitrate; beta-Alanyl-CoA; Propanoyl phosphate; (Z)-But-2-ene-1,2,3-tricarboxylate; (2S,3R)-3-Hydroxybutane-1,2,3-tricarboxylate; Hydroxyacetone; 3-Hydroxypropionyl-CoA; Propane-1-ol; Propionyladenylate; 2-Hydroxybutanoic acid; 3-Oxopropionyl-CoA; (S)-Methylmalonate semialdehyde; Enzyme N6-(lipoyl)lysine; Enzyme N6-(dihydrolipoyl)lysine; 2-(alpha-Hydroxypropyl)thiamine diphosphate; Enzyme N6-(S-propyldihydrolipoyl)lysine; 2-Methyl-trans-aconitate

Name of this pathway: Propanoate metabolism - Acanthisitta chloris (rifleman)
KEGG pathway achl00640
Class: Metabolism > Carbohydrate metabolism

Modules complete in this genome
Propanoyl-CoA metabolism, propanoyl-CoA => succinyl-CoA (M00741)

Related pathways
Glycolysis / Gluconeogenesis; Citrate cycle (TCA cycle); Glycine, serine and threonine metabolism; Cysteine and methionine metabolism; Valine, leucine and isoleucine degradation; beta-Alanine metabolism; Pyruvate metabolism; Pantothenate and CoA biosynthesis
